One subsystem of AGORA2 Actinomyces viscosus C505, a genome-scale metabolic model of Actinomyces viscosus C505, version 2.01: 4 reactions and 3 genes.

1. Chloramphenicol Microbiota nitroreduction
   Chloramphenicol + H+ + NADPH ⇌ H2O + NADP+ + Nitrosochloramphenicol  (cytosol)
   Genes: 562973.4.333.peg

2. Clonazepam Microbiota nitroreduction
   Clonazepam + 3 H+ + 3 NADPH ⇌ 7-Aminoclonazepam + 2 H2O + 3 NADP+  (cytosol)
   Genes: 562973.4.333.peg

3. Cytidine Deaminase (Gemcitabine)
   Gemcitabine + H2O + H+ → 2,2-Difluorodeoxyuridine + Ammonium  (cytosol)
   Genes: 562973.4.1791.peg or 562973.4.2540.peg

4. Nitrazepam Microbiota nitroreduction
   3 H+ + 3 NADPH + Nitrazepam, Benzalin, Neozepam ⇌ 7-Amino Nitrozepam + 2 H2O + 3 NADP+  (cytosol)
   Genes: 562973.4.333.peg

Genes: 562973.4.333.peg, 562973.4.1791.peg, 562973.4.2540.peg

Subsystem: Drug metabolism